Starch and sucrose metabolism - Edwardsiella piscicida EIB202
KEGG pathway etr00500
Organism: Edwardsiella piscicida EIB202 (Prokaryotes > Bacteria > Enterobacteria > Edwardsiella)
Projected from a reference pathway through KEGG orthologs, so not all of it need apply to this organism.
Class: Metabolism > Carbohydrate metabolism

Glycogen biosynthesis, glucose-1P => glycogen/starch (module M00854, complete in this genome)
(1) D-Glucose 1-phosphate => UDP-glucose. UTP + D-Glucose 1-phosphate <=> Diphosphate + UDP-glucose (R00289, EC 2.7.7.9). Catalysed by UTP--glucose-1-phosphate uridylyltransferase: galF (ETAE_1200), galU (ETAE_1503).
(2) UDP-glucose => Amylose. Reaction R00292. No gene is listed for this step.
(3) From the substrate of step 1: D-Glucose 1-phosphate => ADP-glucose. ATP + D-Glucose 1-phosphate <=> Diphosphate + ADP-glucose (R00948, EC 2.7.7.27). Catalysed by glucose-1-phosphate adenylyltransferase: glgC1 (ETAE_3306), glgC2 (ETAE_3309).
(4) ADP-glucose => Amylose. ADP-glucose + Amylose <=> ADP + Amylose (R02421, EC 2.4.1.21). Catalysed by starch synthase: glgA (ETAE_3310).
(5) Amylose <=> Starch (R02110, EC 2.4.1.18). Catalysed by 1,4-alpha-glucan branching enzyme: glgB (ETAE_3307).

Glycogen degradation, glycogen => glucose-6P (module M00855, complete in this genome)
(1) Starch => D-Glucose 1-phosphate. Starch + Orthophosphate <=> Amylose + D-Glucose 1-phosphate (R02111, EC 2.4.1.1). Catalysed by glycogen phosphorylase: ETAE_2682, ETAE_3304, glgP (ETAE_3311); 4-alpha-glucanotransferase: malQ (ETAE_3305); glycogen debranching enzyme: glgX (ETAE_3308).
(2) D-Glucose 1-phosphate <=> D-Glucose 6-phosphate (R08639, EC 5.4.2.2). Catalysed by phosphoglucomutase: ETAE_2605.

Further reactions
- D-Glucose => D-Glucose 6-phosphate. ATP + D-Glucose <=> ADP + D-Glucose 6-phosphate (R00299, EC 2.7.1.2). Catalysed by glucokinase: glk (ETAE_1144).
- D-Glucose 6-phosphate <=> D-Fructose 6-phosphate (R00771, EC 5.3.1.9). Catalysed by glucose-6-phosphate isomerase: pgi (ETAE_0204).
- alpha,alpha-Trehalose => alpha,alpha'-Trehalose 6-phosphate. alpha,alpha-Trehalose + Protein N(pi)-phospho-L-histidine <=> alpha,alpha'-Trehalose 6-phosphate + Protein histidine (R02780, EC 2.7.1.201). Catalysed by sugar PTS system EIIA component: crr (ETAE_1130).
- Cellobiose => D-Glucose. Cellobiose + H2O <=> 2 D-Glucose (R00306, EC 3.2.1.21). Catalysed by beta-glucosidase: ETAE_0020, bglX (ETAE_2371), ETAE_2863.
- 6-Phospho-beta-D-glucosyl-(1,4)-D-glucose => D-Glucose 6-phosphate + D-Glucose. 6-Phospho-beta-D-glucosyl-(1,4)-D-glucose + H2O <=> D-Glucose + D-Glucose 6-phosphate (R00839, EC 3.2.1.86). Catalysed by 6-phospho-beta-glucosidase: ETAE_1719, ETAE_2973.
- Cellodextrin => Cellobiose + D-Glucose. Cellodextrin + (n-2) H2O <=> (n-2) D-Glucose + Cellobiose (R02887, EC 3.2.1.21). Catalysed by beta-glucosidase: ETAE_0020, bglX, ETAE_2863.
- Starch <=> Dextrin + Maltose (R02112, EC 3.2.1.1). Catalysed by alpha-amylase: malS (ETAE_1656).
- Maltose => D-Glucose. Maltose + H2O <=> 2 D-Glucose (R00028, EC 3.2.1.20). Catalysed by alpha-glucosidase: malZ (ETAE_0955).
- Maltose => Maltose 6'-phosphate. Protein N(pi)-phospho-L-histidine + Maltose <=> Protein histidine + Maltose 6'-phosphate (R04111, EC 2.7.1.208). Catalysed by sugar PTS system EIIA component: crr.
- Maltose => D-Glucose + Amylose. Amylose + n D-Glucose <=> n Maltose (R05196, EC 2.4.1.25). Catalysed by 4-alpha-glucanotransferase: malQ.
- Maltodextrin => Maltose. Maltodextrin + H2O <=> Maltose (R11262, EC 3.2.1.1). Catalysed by alpha-amylase: malS.
- Sucrose => D-Glucose + D-Fructose. Sucrose + H2O <=> D-Fructose + D-Glucose (R00801, EC 3.2.1.20). Catalysed by alpha-glucosidase: malZ.
- D-Fructose => D-Fructose 6-phosphate. ATP + D-Fructose <=> ADP + D-Fructose 6-phosphate (R00760, EC 2.7.1.4). Catalysed by fructokinase: yajF (ETAE_1075).
- UDP-glucose => Cellulose. UDP-glucose + Cellulose <=> UDP + Cellulose (R02889, EC 2.4.1.12). Catalysed by cellulose synthase (UDP-forming): bcsA (ETAE_3384).
- beta-D-Glucoside => D-Glucose. beta-D-Glucoside + H2O <=> D-Glucose + ROH (R03527, EC 3.2.1.21). Catalysed by beta-glucosidase: ETAE_0020, bglX, ETAE_2863.

Modules complete in this genome
- Glycogen degradation, glycogen => glucose-6P (M00855)
- Glycogen biosynthesis, glucose-1P => glycogen/starch (M00854)
